Pathway: Folate biosynthesis - Streptomyces harbinensis
KEGG pathway shar00790
Organism: Streptomyces harbinensis (Prokaryotes > Bacteria > Actinomycetota > Streptomyces)
The steps and any description are KEGG's general ones. This genome's genes are matched to them by orthology.
Only part of this genome's gene assignments is listed here.
Class: Metabolism > Metabolism of cofactors and vitamins

[Tetrahydrofolate biosynthesis, GTP => THF (module M00126, partly present)]
1. GTP => Formamidopyrimidine nucleoside triphosphate. GTP + H2O <=> Formamidopyrimidine nucleoside triphosphate (R00428, EC 3.5.4.16). Catalysed by GTP cyclohydrolase IA: folE (HUT13_12190).
2. Formamidopyrimidine nucleoside triphosphate => 2,5-Diaminopyrimidine nucleoside triphosphate. Formamidopyrimidine nucleoside triphosphate + H2O <=> 2,5-Diaminopyrimidine nucleoside triphosphate + Formate (R05046, EC 3.5.4.16). Catalysed by GTP cyclohydrolase IA: folE.
3. 2,5-Diaminopyrimidine nucleoside triphosphate <=> 2,5-Diamino-6-(5'-triphosphoryl-3',4'-trihydroxy-2'-oxopentyl)-amino-4-oxopyrimidine (R05048, EC 3.5.4.16). Catalysed by GTP cyclohydrolase IA: folE.
4. 2,5-Diamino-6-(5'-triphosphoryl-3',4'-trihydroxy-2'-oxopentyl)-amino-4-oxopyrimidine => 7,8-Dihydroneopterin 3'-triphosphate. 7,8-Dihydroneopterin 3'-triphosphate + H2O <=> 2,5-Diamino-6-(5'-triphosphoryl-3',4'-trihydroxy-2'-oxopentyl)-amino-4-oxopyrimidine (R04639, EC 3.5.4.16). Catalysed by GTP cyclohydrolase IA: folE.
5. 7,8-Dihydroneopterin 3'-triphosphate => Dihydroneopterin phosphate. Reaction R04638.
6. Dihydroneopterin phosphate => 7,8-Dihydroneopterin. Reaction R04621.
  Alternative to steps 5-6: 7,8-Dihydroneopterin 3'-triphosphate => 7,8-Dihydroneopterin. 7,8-Dihydroneopterin 3'-triphosphate + 3 H2O <=> 7,8-Dihydroneopterin + 3 Orthophosphate (R04620, EC 3.1.3.1). Catalysed by alkaline phosphatase D: HUT13_06880.
7. 7,8-Dihydroneopterin => 6-(Hydroxymethyl)-7,8-dihydropterin. 7,8-Dihydroneopterin <=> Glycolaldehyde + 6-(Hydroxymethyl)-7,8-dihydropterin (R03504, EC 4.1.2.25). Catalysed by 7,8-dihydroneopterin aldolase/epimerase/oxygenase: folB (HUT13_12145).
8. 6-(Hydroxymethyl)-7,8-dihydropterin => 6-Hydroxymethyl-7,8-dihydropterin diphosphate. ATP + 6-(Hydroxymethyl)-7,8-dihydropterin <=> AMP + 6-Hydroxymethyl-7,8-dihydropterin diphosphate (R03503, EC 2.7.6.3). Catalysed by 2-amino-4-hydroxy-6-hydroxymethyldihydropteridine diphosphokinase: folK (HUT13_12150).
9. From the product of step 7: 6-(Hydroxymethyl)-7,8-dihydropterin => Dihydropteroate. 6-(Hydroxymethyl)-7,8-dihydropterin + 4-Aminobenzoate <=> Dihydropteroate + H2O (R03066, EC 2.5.1.15). Catalysed by dihydropteroate synthase: folP (HUT13_12140), folP (HUT13_18425).
10. From the product of step 8: 6-Hydroxymethyl-7,8-dihydropterin diphosphate => Dihydropteroate. 6-Hydroxymethyl-7,8-dihydropterin diphosphate + 4-Aminobenzoate <=> Diphosphate + Dihydropteroate (R03067, EC 2.5.1.15). Catalysed by dihydropteroate synthase: folP.
11. Dihydropteroate => Dihydrofolate. ATP + Dihydropteroate + L-Glutamate <=> ADP + Orthophosphate + Dihydrofolate (R02237, EC 6.3.2.12, 6.3.2.17). Catalysed by dihydrofolate synthase / folylpolyglutamate synthase: HUT13_10290.
12. Dihydrofolate <=> Tetrahydrofolate. Reaction R00936 or R00939.

[Molybdenum cofactor biosynthesis, GTP => molybdenum cofactor (module M00880, partly present)]
1. GTP => (8S)-3',8-Cyclo-7,8-dihydroguanosine 5'-triphosphate. GTP + S-Adenosyl-L-methionine + Reduced acceptor <=> (8S)-3',8-Cyclo-7,8-dihydroguanosine 5'-triphosphate + 5'-Deoxyadenosine + L-Methionine + Acceptor (R09394, EC 4.1.99.22). Catalysed by GTP 3',8-cyclase: moaA (HUT13_04630).
2. (8S)-3',8-Cyclo-7,8-dihydroguanosine 5'-triphosphate => Precursor Z. (8S)-3',8-Cyclo-7,8-dihydroguanosine 5'-triphosphate + H2O <=> Precursor Z + Diphosphate (R11372, EC 4.6.1.17). Catalysed by cyclic pyranopterin monophosphate synthase: moaC (HUT13_08780).
3. Precursor Z => Molybdopterin. Precursor Z + 2 Thiocarboxy-[sulfur-carrier protein] <=> Molybdopterin + 2 Sulfur-carrier protein (R09395, EC 2.8.1.12). Catalysed by molybdopterin synthase catalytic subunit: HUT13_18740.
4. Molybdopterin => Adenylated molybdopterin. Reaction R09726.
5. Adenylated molybdopterin => Molybdoenzyme molybdenum cofactor. Adenylated molybdopterin + Molybdate <=> Molybdoenzyme molybdenum cofactor + AMP + H2O (R09735, EC 2.10.1.1). Catalysed by molybdopterin molybdotransferase: HUT13_08785, HUT13_14430.

[Further reactions]
  GTP => 2,5-Diamino-6-(5-phospho-D-ribosylamino)pyrimidin-4(3H)-one. GTP + 4 H2O <=> Formate + 2,5-Diamino-6-(5-phospho-D-ribosylamino)pyrimidin-4(3H)-one + 2 Orthophosphate (R00425, EC 3.5.4.25). Catalysed by 3,4-dihydroxy 2-butanone 4-phosphate synthase / GTP cyclohydrolase II: HUT13_02275.
  7,8-Dihydroneopterin => 7,8-Dihydroxanthopterin. 7,8-Dihydroneopterin + Oxygen <=> 7,8-Dihydroxanthopterin + Formate + Glycolaldehyde (R11037, EC 1.13.11.81). Catalysed by 7,8-dihydroneopterin aldolase/epimerase/oxygenase: folB.
  7,8-Dihydroneopterin <=> 7,8-Dihydromonapterin (R11073, EC 5.1.99.8). Catalysed by 7,8-dihydroneopterin aldolase/epimerase/oxygenase: folB.
  Tetrahydrofolate <=> THF-L-glutamate. ATP + Tetrahydrofolate + L-Glutamate <=> ADP + Orthophosphate + THF-L-glutamate (R00942, EC 6.3.2.17). Catalysed by dihydrofolate synthase / folylpolyglutamate synthase: HUT13_10290.
  4a-Hydroxytetrahydrobiopterin => Dihydrobiopterin. 4a-Hydroxytetrahydrobiopterin <=> Dihydrobiopterin + H2O (R04734, EC 4.2.1.96). Catalysed by 4a-hydroxytetrahydrobiopterin dehydratase: HUT13_24405.
  Chorismate => 4-Amino-4-deoxychorismate. Chorismate + L-Glutamine <=> 4-Amino-4-deoxychorismate + L-Glutamate (R01716, EC 2.6.1.85). Catalysed by para-aminobenzoate synthetase component II: HUT13_14055; para-aminobenzoate synthetase component I: HUT13_02660.
  THF-polyglutamate <=> THF-polyglutamate. ATP + THF-polyglutamate(n) + L-Glutamate <=> ADP + Orthophosphate + THF-polyglutamate(n+1) (R04241, EC 6.3.2.17). Catalysed by dihydrofolate synthase / folylpolyglutamate synthase: HUT13_10290.
